# Glycerophospholipid metabolism - Plasmodium cynomolgi
KEGG pathway pcy00564
Organism: Plasmodium cynomolgi (Eukaryotes > Protists > Alveolates > Apicomplexans)
The steps and any description are KEGG's general ones. This genome's genes are matched to them by orthology.
Class: Metabolism > Lipid metabolism

[Reactions]
- Phosphatidate => 1,2-Diacyl-sn-glycerol. Phosphatidate + H2O <=> 1,2-Diacyl-sn-glycerol + Orthophosphate (R02239, EC 3.1.3.4). Catalysed by phosphatidate phosphatase LPIN: PCYB_084600.
- 1,2-Diacyl-sn-glycerol => Phosphatidate. ATP + 1,2-Diacyl-sn-glycerol <=> ADP + Phosphatidate (R02240, EC 2.7.1.107). Catalysed by diacylglycerol kinase (ATP): PCYB_073790, PCYB_124360.
- sn-Glycerol 3-phosphate <=> Glycerone phosphate. sn-Glycerol 3-phosphate + NAD+ <=> Glycerone phosphate + NADH + H+ (R00842, EC 1.1.1.8). Catalysed by glycerol-3-phosphate dehydrogenase (NAD+): PCYB_092100, PCYB_144260.
- sn-Glycerol 3-phosphate <=> Glycerone phosphate. sn-Glycerol 3-phosphate + FAD <=> Glycerone phosphate + FADH2 (R00848, EC 1.1.5.3). Catalysed by glycerol-3-phosphate dehydrogenase: PCYB_084280.
- sn-Glycerol 3-phosphate => 1-Acyl-sn-glycerol 3-phosphate. sn-Glycerol 3-phosphate + Acyl-CoA <=> 1-Acyl-sn-glycerol 3-phosphate + CoA (R00851, EC 2.3.1.15). Catalysed by glycerol-3-phosphate O-acyltransferase: PCYB_142750; glycerol-3-phosphate O-acyltransferase / dihydroxyacetone phosphate acyltransferase: PCYB_143930.
- Phosphatidylethanolamine => Ethanolamine phosphate + 1,2-Diacyl-sn-glycerol. Phosphatidylethanolamine + H2O <=> 1,2-Diacyl-sn-glycerol + Ethanolamine phosphate (R02052, EC 3.1.4.62). Catalysed by ceramide phosphoethanolamine synthase / phosphatidylethanolamine phospholipase C: PCYB_113300.

[Compounds on the reference map, across all species]
Acyl-CoA; L-Serine; Acetaldehyde; sn-Glycerol 3-phosphate; Glycerone phosphate; Choline; Phosphatidylcholine; Ethanolamine; CDP-diacylglycerol; CDP-choline; Phosphatidylglycerol; Ethanolamine phosphate; Phosphatidylethanolamine; Phosphatidate; CDP-glycerol; CDP-ethanolamine; Choline phosphate; sn-Glycerol 1-phosphate; 1,2-Diacyl-sn-glycerol; sn-Glycero-3-phosphocholine; 1-Acyl-sn-glycerol 3-phosphate; 1-Phosphatidyl-D-myo-inositol; N-Methylethanolamine phosphate; sn-Glycero-3-phosphoethanolamine; Phosphatidyl-N-methylethanolamine; Acetylcholine; Phosphatidylserine; Acylglycerone phosphate; 1-Acylglycerophosphoinositol; L-Serine-phosphoethanolamine; Phosphatidylglycerophosphate; 2-Acyl-sn-glycerol 3-phosphate; 1-Acyl-sn-glycero-3-phosphocholine; 2-Acyl-sn-glycero-3-phosphocholine; Phosphatidyl-N-dimethylethanolamine; 1-Acyl-sn-glycero-3-phosphoethanolamine; 3-(O-Geranylgeranyl)-sn-glycerol 1-phosphate; 2,3-Bis-(O-geranylgeranyl)-sn-glycerol 1-phosphate; 2-Acyl-sn-glycero-3-phosphoethanolamine; 2-Acyl-sn-glycero-3-phosphoserine; Aminoacyl-phosphatidylglycerol; Cardiolipin; Triethanolamine; Diethanolamine; Phosphodimethylethanolamine; CDP-2,3-bis-(O-geranylgeranyl)-sn-glycerol; 1-Acyl-sn-glycero-3-phosphoserine; 1-Acyl-sn-glycero-3-phosphoglycerol; Monolysocardiolipin; Diacylglycerylhomoserine; Diacylglyceryl-N,N,N-trimethylhomoserine; 2,3-Bis-(O-geranylgeranyl)-sn-glycero-1-phospho-L-serine; 2,3-Bis-(O-phytanyl)-sn-glycerol 1-phosphate; Heptaprenylglyceryl phosphate; Heptaprenylglycerol; Diacetylheptaprenylglycerol

[Modules complete in this genome]
- Phosphatidylethanolamine (PE) biosynthesis, ethanolamine => PE (M00092)

[Related pathways]
- Glycolysis / Gluconeogenesis; Glycine, serine and threonine metabolism; Glycerolipid metabolism; Inositol phosphate metabolism; Glycosylphosphatidylinositol (GPI)-anchor biosynthesis; Ether lipid metabolism; Pyruvate metabolism
